Clusters of the STRING functional association network
Organism: Ornithorhynchus anatinus
Each line gives the genes, then the name.

BAG5, DNAJC7, BAG2, DNAJA2, C3H10orf71, F7AL33_ORNAN, DNAJC5B, HSPA13, F6ZEZ8_ORNAN, BAG4, DNAJC10, F6V0G7_ORNAN, HSPA4L, DNAJC5, F6UIZ9_ORNAN, F6UIY9_ORNAN, F7CLF9_ORNAN, DNAJC1, F6PRM8_ORNAN, DNAJB6, DNAJB8, DNAJC18, DNAJB13, HSPA4, CLPB, LONP1, BAG3, HSPA2, DNAJA1, CLPX, F6U8G5_ORNAN, HSPE1, GRPEL2, F6S871_ORNAN, CLPP, F7FU04_ORNAN, DNAJB1, DNAJA4, F6S4A9_ORNAN, HSPA12A, GRPEL1, HSPA8, LONP2, DNAJC3, DNAJC2, HSPH1, HSPA14, F7ADC8_ORNAN, K7E6Z3_ORNAN, K7E7X6_ORNAN, K7ECW4_ORNAN, K7EE52_ORNAN, K7EEU4_ORNAN, DNAJA3, K7EFS9_ORNAN, K7EGL6_ORNAN -> DnaJ molecular chaperone homology domain, and ATP-dependent protein folding chaperone
BAG5, DNAJC7, BAG2, DNAJA2, C3H10orf71, F7AL33_ORNAN, DNAJC5B, HSPA13, BAG4, F6V0G7_ORNAN, HSPA4L, DNAJC5, F6UIZ9_ORNAN, F6UIY9_ORNAN, DNAJB6, DNAJB8, DNAJC18, DNAJB13, HSPA4, CLPB, LONP1, BAG3, HSPA2, DNAJA1, CLPX, F6U8G5_ORNAN, HSPE1, GRPEL2, F6S871_ORNAN, CLPP, F7FU04_ORNAN, DNAJB1, DNAJA4, HSPA12A, GRPEL1, HSPA8, LONP2, DNAJC2, HSPH1, HSPA14, F7ADC8_ORNAN, K7E6Z3_ORNAN, K7E7X6_ORNAN, K7EE52_ORNAN, K7EEU4_ORNAN, DNAJA3, K7EFS9_ORNAN, K7EGL6_ORNAN -> ATP-dependent protein folding chaperone, and DnaJ molecular chaperone homology domain
IKBKG, TAB2, TRAF1, F6R732_ORNAN, MYD88, TLR5, IRAK4, TANK, F7AV83_ORNAN, TRAF2, IKBKE, IRAK3, F7AZG4_ORNAN, MAP3K14, TRAF5, MAP3K7, PELI2, TBK1, TLR10, F6ZF53_ORNAN, NOD1, TAB3, IRAK1, TRAF6, PELI1, F7A0Z1_ORNAN, TLR4, RIPK2, NOD2, CYLD, TRAF3, RIPK1, OPTN, F7ETK2_ORNAN, TAB1, F6RJZ2_ORNAN, F6YQ32_ORNAN, F6ZFJ1_ORNAN, K7E737_ORNAN, K7EC05_ORNAN, K7ED76_ORNAN, IRAK2, TOLLIP, K7EH87_ORNAN -> Mixed, incl. Activated TAK1 mediates p38 MAPK activation, and Activation of IRF3/IRF7 mediated by TBK1/IKK epsilon
IKBKG, TAB2, TRAF1, TANK, F7AV83_ORNAN, TRAF2, IKBKE, F7AZG4_ORNAN, MAP3K14, TRAF5, MAP3K7, TBK1, F6ZF53_ORNAN, NOD1, TAB3, TRAF6, RIPK2, NOD2, CYLD, TRAF3, RIPK1, OPTN, F7ETK2_ORNAN, TAB1, F6YQ32_ORNAN, F6ZFJ1_ORNAN, K7E737_ORNAN, K7EC05_ORNAN -> NOD1/2 Signaling Pathway, and Thioesterase binding
TAB2, TRAF1, F7AV83_ORNAN, TRAF2, IKBKE, F7AZG4_ORNAN, MAP3K14, TRAF5, MAP3K7, TBK1, F6ZF53_ORNAN, TAB3, TRAF6, CYLD, TRAF3, RIPK1, F7ETK2_ORNAN, TAB1, F6YQ32_ORNAN, F6ZFJ1_ORNAN -> TNFR1-induced NFkappaB signaling pathway, and TNF receptor-associated factor TRAF, metazoa
TAB2, F7AV83_ORNAN, MAP3K7, F6ZF53_ORNAN, TAB3, TRAF6, CYLD, RIPK1, F7ETK2_ORNAN, TAB1, F6ZFJ1_ORNAN -> IRAK2 mediated activation of TAK1 complex, and Protein linear deubiquitination
TAB2, MAP3K7, TAB3, TRAF6, TAB1 -> Alpha-protein kinase 1 signaling pathway
BAG2, DNAJA2, HSPA13, F6V0G7_ORNAN, HSPA4L, DNAJC5, F6UIZ9_ORNAN, F6UIY9_ORNAN, DNAJB6, DNAJB8, DNAJC18, DNAJB13, HSPA4, BAG3, HSPA2, DNAJA1, F6S871_ORNAN, DNAJB1, DNAJA4, HSPA12A, HSPA8, DNAJC2, HSPH1, HSPA14, F7ADC8_ORNAN, K7E6Z3_ORNAN, K7EE52_ORNAN, K7EEU4_ORNAN, K7EFS9_ORNAN -> Protein refolding, and DnaJ molecular chaperone homology domain
TRAF1, IKBKE, F7AZG4_ORNAN, TBK1, TRAF3 -> TANK-binding kinase 1, coiled-coil domain 1, and TBD domain
NOD1, RIPK2, NOD2, K7E737_ORNAN, K7EC05_ORNAN -> Cellular response to peptidoglycan
BAG2, DNAJA2, HSPA13, F6V0G7_ORNAN, HSPA4L, F6UIZ9_ORNAN, F6UIY9_ORNAN, DNAJB13, HSPA4, BAG3, HSPA2, DNAJA1, F6S871_ORNAN, DNAJB1, DNAJA4, HSPA12A, HSPA8, DNAJC2, HSPH1, HSPA14, K7E6Z3_ORNAN, K7EE52_ORNAN, K7EEU4_ORNAN, K7EFS9_ORNAN -> Mixed, incl. Protein refolding, and Hsp70 protein
F6R732_ORNAN, MYD88, TLR5, IRAK4, IRAK3, PELI2, TLR10, IRAK1, PELI1, F7A0Z1_ORNAN, TLR4, F6RJZ2_ORNAN, K7ED76_ORNAN, IRAK2, TOLLIP, K7EH87_ORNAN -> Mixed, incl. MyD88-dependent toll-like receptor signaling pathway, and Pellino
IRAK3, IRAK1, F6RJZ2_ORNAN, K7ED76_ORNAN, IRAK2, TOLLIP -> interleukin-1-mediated signaling pathway
BAG2, HSPA13, HSPA4L, F6UIY9_ORNAN, HSPA4, BAG3, HSPA12A, DNAJC2, HSPH1, HSPA14, K7E6Z3_ORNAN, K7EE52_ORNAN, K7EEU4_ORNAN, K7EFS9_ORNAN -> Mixed, incl. Hsp70 protein, and Adenyl-nucleotide exchange factor activity
F6R732_ORNAN, MYD88, TLR5, IRAK4, F7A0Z1_ORNAN, TLR4 -> interleukin-1 receptor binding, and Toll-like receptor
BAG2, HSPA13, HSPA4L, HSPA4, BAG3, HSPA12A, HSPH1 -> Hsp70 protein, and Adenyl-nucleotide exchange factor activity
IKBKB, F7F2P9_ORNAN, CHUK, PIR, RELA, MAP3K8, NFKB2, NFKBIA, REL, F6S9X7_ORNAN, F6TYL0_ORNAN, F6RPW1_ORNAN, NFKB1, K7E795_ORNAN, K7E7K1_ORNAN, K7ECX3_ORNAN, K7EDU7_ORNAN, K7EDZ8_ORNAN, K7EEV3_ORNAN, K7EHF1_ORNAN -> RIP-mediated NFkB activation via ZBP1, and NF-kappa-B/Dorsal
IKBKB, CHUK, RELA, MAP3K8, NFKB2, NFKBIA, REL, F6S9X7_ORNAN, NFKB1, K7E795_ORNAN, K7E7K1_ORNAN, K7ECX3_ORNAN, K7EDU7_ORNAN, K7EEV3_ORNAN, K7EHF1_ORNAN -> RIP-mediated NFkB activation via ZBP1, and NF-kappa-B/Dorsal
IKBKB, CHUK, RELA, NFKB2, NFKBIA -> IKBKB, scaffold dimerization domain, and NF-kappa-B/Dorsal
REL, F6S9X7_ORNAN, K7E795_ORNAN, K7E7K1_ORNAN, K7EDU7_ORNAN -> Rel homology DNA-binding domain, and D-amino acid transport
TLR7, TLR3, F6VB57_ORNAN, HMGB1, F6QEU7_ORNAN, UNC93B1 -> Toll-like receptor 3 signaling pathway, and TIR domain
PDZRN4, F6SAA2_ORNAN, NEURL1B, F7EAW3_ORNAN, F7EAV3_ORNAN, F6TB10_ORNAN, MIB2, K7E8S1_ORNAN, K7EC39_ORNAN, K7EDP8_ORNAN -> Mixed, incl. Troponin I binding, and Neuralized
PDZRN4, NEURL1B, F6TB10_ORNAN, MIB2, K7EC39_ORNAN -> Neuralized, and TNFR1-induced proapoptotic signaling
IRF8, IRF1, IRF5, F6WLN8_ORNAN, F6YSF5_ORNAN -> Interferon regulatory factor, and STING complex
CASP3, F7G9B0_ORNAN, F6QIZ8_ORNAN, FASLG, CASP7, F6U421_ORNAN, F7FS79_ORNAN, CASP2, CASP6, F7A3C5_ORNAN, XIAP, F7G1V6_ORNAN, TNFRSF6B, APAF1, BOK, F6QS05_ORNAN, DIABLO, F6VR89_ORNAN, F6VQZ7_ORNAN, CASP14, LOC100077443, BCL2L2, CASP9, BSN, LOC100077243, BID, BCL2L11, BCL2A1, F7FFA5_ORNAN, F6WKH8_ORNAN, F7F6M7_ORNAN, F7EQU2_ORNAN, F7ADG6_ORNAN, F6YX08_ORNAN, K7E7D6_ORNAN, K7E8H7_ORNAN, BIRC7, K7E9I1_ORNAN -> Intrinsic Pathway for Apoptosis, and RIPK1-mediated regulated necrosis
CASP3, F7G9B0_ORNAN, F6QIZ8_ORNAN, FASLG, CASP7, F6U421_ORNAN, F7FS79_ORNAN, CASP2, CASP6, F7A3C5_ORNAN, XIAP, F7G1V6_ORNAN, TNFRSF6B, APAF1, BOK, DIABLO, F6VR89_ORNAN, F6VQZ7_ORNAN, CASP14, LOC100077443, BCL2L2, CASP9, LOC100077243, BID, BCL2L11, BCL2A1, F7FFA5_ORNAN, F7F6M7_ORNAN, F7EQU2_ORNAN, F7ADG6_ORNAN, F6YX08_ORNAN, BIRC7, K7E9I1_ORNAN -> Mixed, incl. Apoptosis - multiple species, and Cysteine-type endopeptidase activity involved in execution phase of apoptosis
CASP3, F7G9B0_ORNAN, F6QIZ8_ORNAN, FASLG, CASP7, F6U421_ORNAN, F7FS79_ORNAN, CASP2, CASP6, F7A3C5_ORNAN, XIAP, F7G1V6_ORNAN, TNFRSF6B, APAF1, BOK, DIABLO, CASP14, LOC100077443, BCL2L2, CASP9, LOC100077243, BID, BCL2L11, BCL2A1, F7FFA5_ORNAN, F6YX08_ORNAN, BIRC7, K7E9I1_ORNAN -> Apoptosis - multiple species, and Cysteine-type endopeptidase activity involved in execution phase of apoptosis
CASP3, CASP7, F7FS79_ORNAN, CASP2, CASP6, F7A3C5_ORNAN, XIAP, APAF1, DIABLO, CASP14, LOC100077443, BCL2L2, CASP9, LOC100077243, BID, BCL2L11, BCL2A1, BIRC7, K7E9I1_ORNAN -> Apoptosis - multiple species, and Cysteine-type endopeptidase activity involved in execution phase of apoptosis
CASP3, CASP7, CASP2, XIAP, APAF1, DIABLO, CASP14, LOC100077443, CASP9, LOC100077243, BIRC7, K7E9I1_ORNAN -> Activation of caspases through apoptosome-mediated cleavage, and BIR repeat
CASP3, CASP7, XIAP, DIABLO, LOC100077243, BIRC7 -> SMAC (DIABLO) binds to IAPs, and Baculoviral inhibition of apoptosis protein repeat
F6QIZ8_ORNAN, F6U421_ORNAN, F7G1V6_ORNAN, F7FFA5_ORNAN, F6YX08_ORNAN -> Regulation by c-FLIP
F6QS05_ORNAN, BSN, F6WKH8_ORNAN, K7E7D6_ORNAN, K7E8H7_ORNAN -> Neutrophil degranulation
PLEKHG5, NSMAF, RNF216, F6QEE9_ORNAN, SACS, TAX1BP1, TNFSF15, OTUD7A, OTULIN, F6V2R1_ORNAN, OTUD4, F7BC03_ORNAN, TNFAIP3, F7BV68_ORNAN, ZRANB1, F6Z095_ORNAN, F7ACS1_ORNAN, RNF31, CUL9, K7EEM5_ORNAN, K7EES3_ORNAN, K7EF53_ORNAN, K7EGH5_ORNAN -> Mixed, incl. Regulation of protein deubiquitination, and Protein deubiquitination involved in ubiquitin-dependent protein catabolic process
PLEKHG5, NSMAF, F6QEE9_ORNAN, TAX1BP1, TNFSF15, OTUD7A, OTULIN, F6V2R1_ORNAN, F7BC03_ORNAN, TNFAIP3, F7BV68_ORNAN, ZRANB1, F7ACS1_ORNAN, RNF31, CUL9, K7EEM5_ORNAN, K7EES3_ORNAN -> Mixed, incl. Protein deubiquitination involved in ubiquitin-dependent protein catabolic process, and Positive regulation of protein deubiquitination
TAX1BP1, OTUD7A, F6V2R1_ORNAN, F7BC03_ORNAN, TNFAIP3, F7BV68_ORNAN, ZRANB1, K7EEM5_ORNAN -> Protein deubiquitination involved in ubiquitin-dependent protein catabolic process, and NF-kappa-B essential modulator NEMO, CC2-LZ domain
F6QEE9_ORNAN, OTULIN, RNF31, CUL9, K7EES3_ORNAN -> Mouse development and cellular proliferation protein Cullin-7, and Peptidase family C101
RNF216, SACS, OTUD4, K7EF53_ORNAN, K7EGH5_ORNAN -> Negative regulation of interleukin-1-mediated signaling pathway, and Regulation of inclusion body assembly
NEK6, NLRC3, PYCARD, F7F8E2_ORNAN, F6WQY8_ORNAN, F7GCP0_ORNAN, ARRDC4, F6RKH7_ORNAN, NLRP10, F6R6M1_ORNAN, F7BBG1_ORNAN, F6W661_ORNAN, F6RKN2_ORNAN -> Mixed, incl. Inflammasome complex, and Pancreatic ribonuclease
NEK6, PYCARD, F7GCP0_ORNAN, F6RKH7_ORNAN, F6W661_ORNAN -> NLRP3 inflammasome complex, and Activation of NIMA Kinases NEK9, NEK6, NEK7
NLRC3, F7F8E2_ORNAN, F6WQY8_ORNAN, NLRP10, F6RKN2_ORNAN -> Pancreatic ribonuclease, and NOD2, winged helix domain
